Glyoxylate and dicarboxylate metabolism - Stenotrophomonas oahuensis
KEGG pathway sou00630
Organism: Stenotrophomonas oahuensis (Prokaryotes > Bacteria > other Gammaproteobacteria > Stenotrophomonas)
Derived from the reference map by orthology, which does not show that the pathway is active here.
Class: Metabolism > Carbohydrate metabolism

Glyoxylate cycle (module M00012, complete in this genome):
Step 1: Acetyl-CoA + Oxaloacetate <=> Citrate. Citrate + CoA <=> Acetyl-CoA + H2O + Oxaloacetate (R00351, EC 2.3.3.1, 2.3.3.5). Catalysed by citrate synthase: PDM29_03150; 2-methylcitrate synthase: prpC (PDM29_02025).
Step 2: Citrate <=> cis-Aconitate. Citrate <=> cis-Aconitate + H2O (R01325, EC 4.2.1.3). Catalysed by aconitate hydratase 2 / 2-methylisocitrate dehydratase: acnB (PDM29_16325); aconitate hydratase A / 2-methylisocitrate dehydratase: acnA (PDM29_16260).
Step 3: cis-Aconitate <=> Isocitrate. Isocitrate <=> cis-Aconitate + H2O (R01900, EC 4.2.1.3). Catalysed by aconitate hydratase 2 / 2-methylisocitrate dehydratase: acnB; aconitate hydratase A / 2-methylisocitrate dehydratase: acnA.
Step 4: Isocitrate => Glyoxylate. Isocitrate <=> Succinate + Glyoxylate (R00479, EC 4.1.3.1). Catalysed by isocitrate/methylisocitrate lyase: aceA (PDM29_08490).
Step 5: Acetyl-CoA + Glyoxylate <=> (S)-Malate. (S)-Malate + CoA <=> Acetyl-CoA + H2O + Glyoxylate (R00472, EC 2.3.3.9). Catalysed by malate synthase: aceB (PDM29_08485).
Step 6: (S)-Malate <=> Oxaloacetate. (S)-Malate + NAD+ <=> Oxaloacetate + NADH + H+ (R00342, EC 1.1.1.37). Catalysed by malate dehydrogenase: PDM29_11660.

Further reactions:
- Acetyl-CoA => Acetoacetyl-CoA. 2 Acetyl-CoA <=> CoA + Acetoacetyl-CoA (R00238, EC 2.3.1.9). Catalysed by acetyl-CoA C-acetyltransferase: PDM29_01645, PDM29_07960.
- Acetoacetyl-CoA => (R)-3-Hydroxybutanoyl-CoA. (R)-3-Hydroxybutanoyl-CoA + NADP+ <=> Acetoacetyl-CoA + NADPH + H+ (R01977, EC 1.1.1.36). Catalysed by acetoacetyl-CoA reductase: PDM29_00180, phbB (PDM29_03640).
- 2-Phosphoglycolate => Glycolate. 2-Phosphoglycolate + H2O <=> Glycolate + Orthophosphate (R01334, EC 3.1.3.18). Catalysed by phosphoglycolate phosphatase: PDM29_02990, gph (PDM29_10095).
- Hydrogen peroxide => Oxygen. 2 Hydrogen peroxide <=> Oxygen + 2 H2O (R00009, EC 1.11.1.6). Catalysed by catalase: PDM29_01920, PDM29_08915.
- Glycine => L-Serine. 5,10-Methylenetetrahydrofolate + Glycine + H2O <=> Tetrahydrofolate + L-Serine (R00945, EC 2.1.2.1). Catalysed by glycine hydroxymethyltransferase: PDM29_10640.
- Hydroxypyruvate => D-Glycerate. D-Glycerate + NAD+ <=> Hydroxypyruvate + NADH + H+ (R01388, EC 1.1.1.81). Catalysed by glyoxylate/hydroxypyruvate/2-ketogluconate reductase: PDM29_01015.
- Hydroxypyruvate => D-Glycerate. D-Glycerate + NADP+ <=> Hydroxypyruvate + NADPH + H+ (R01392, EC 1.1.1.79, 1.1.1.81). Catalysed by glyoxylate/hydroxypyruvate/2-ketogluconate reductase: PDM29_01015.
- D-Glycerate => 3-Phospho-D-glycerate. ATP + D-Glycerate <=> ADP + 3-Phospho-D-glycerate (R01514, EC 2.7.1.31). Catalysed by D-glycerate 3-kinase: PDM29_02050.
- Glycine => Ammonia. Glycine + Tetrahydrofolate + NAD+ <=> 5,10-Methylenetetrahydrofolate + Ammonia + CO2 + NADH + H+ (R01221, EC 1.4.1.27). Catalysed by glycine cleavage system P protein (glycine dehydrogenase): gcvP (PDM29_01895); dihydrolipoyl dehydrogenase: lpdA (PDM29_04430), lpdA (PDM29_20280); glycine cleavage system T protein (aminomethyltransferase): gcvT (PDM29_02245); glycine cleavage system H protein: gcvH (PDM29_02240).
- Oxalate => Formate. Oxalate <=> Formate + CO2 (R00522, EC 4.1.1.2). Catalysed by oxalate decarboxylase: PDM29_00375.
- Glycolate <=> Glyoxylate. Glycolate + NADP+ <=> Glyoxylate + NADPH + H+ (R00465, EC 1.1.1.79). Catalysed by glyoxylate/hydroxypyruvate/2-ketogluconate reductase: PDM29_01015.
- L-Glutamate => L-Glutamine. ATP + L-Glutamate + Ammonia <=> ADP + Orthophosphate + L-Glutamine (R00253, EC 6.3.1.2). Catalysed by glutamine synthetase: glnA (PDM29_07785), PDM29_14280.
- Hydroxypyruvate <=> 2-Hydroxy-3-oxopropanoate (R01394, EC 5.3.1.22). Catalysed by hydroxypyruvate isomerase: PDM29_12785.
- Acetate => Acetyl-CoA. ATP + Acetate + CoA <=> AMP + Diphosphate + Acetyl-CoA (R00235, EC 6.2.1.1). Catalysed by acetyl-CoA synthetase: acs (PDM29_06700).
- 4-Hydroxy-2-oxoglutarate <=> Pyruvate + Glyoxylate (R00470, EC 4.1.3.42). Catalysed by 2-dehydro-3-deoxyphosphogluconate aldolase / (4S)-4-hydroxy-2-oxoglutarate aldolase: eda (PDM29_07330), eda (PDM29_15035).
- N-Formylderivatives => Formate. N-Formyl-L-glutamate + H2O <=> Formate + L-Glutamate (R00525, EC 3.5.1.68). Catalysed by N-formylglutamate deformylase: hutG (PDM29_19900).
- N-Formylderivatives => Formate. 10-Formyltetrahydrofolate + H2O <=> Formate + Tetrahydrofolate (R00944, EC 3.5.1.10). Catalysed by formyltetrahydrofolate deformylase: purU (PDM29_08600).

Modules complete in this genome:
- Glyoxylate cycle (M00012)
- Glycine cleavage system (M00621)
